Subunit: GBP5
Organism: Homo sapiens

Predicted complexes listed under this subunit:
1. GBP1, GBP5 [hu.MAP3]
2. SLC22A16, GBP5 [hu.MAP2]
3. GBP1, GBP5, GBP3 [hu.MAP3]
4. GBP1, GBP2, GBP5, GBP3 [hu.MAP3]
5. ACSM1, SLC22A16, GBP5, CPEB1 [hu.MAP2]
6. ACSM1, SLC22A16, GBP5 [hu.MAP2, hu.MAP3]
7. GBP1, GBP2, CASP6, GBP7, GBP5, GBP3 [hu.MAP3]